Organism: Amborella trichopoda
Source: MapMan bin assignment (PLAZA 5.0)

ABC1 family (34):
ATR0033G039, ATR0049G048, ATR0564G520, ATR0584G079, ATR0603G001, ATR0681G187, ATR0686G121, ATR0686G195, ATR0705G072, ATR0705G089, ATR0705G118, ATR0705G184, ATR0712G139, ATR0721G169, ATR0739G176, ATR0757G104, ATR0763G048, ATR0776G090, ATR0787G078, ATR0796G001, ATR0796G035, ATR0796G140, ATR0796G149, ATR0812G001, ATR0827G077,
ATR0829G210, ATR1058G001, ATR1098G007, ATR1101G010, ATR1101G013, ATR1101G106, ATR1126G028, ATR1127G155, ATR1136G108

ABC2 family (37):
ATR0003G015 ATR0083G001 ATR0083G022 ATR0083G063 ATR0083G074 ATR0124G033 ATR0188G019 ATR0320G032 ATR0326G016 ATR0559G305 ATR0561G240 ATR0568G008 ATR0602G209 ATR0618G045 ATR0680G074 ATR0681G023 ATR0684G003 ATR0697G229 ATR0705G029 ATR0706G089 ATR0737G169 ATR0745G015 ATR0751G105 ATR0757G072 ATR0757G142
ATR0757G191 ATR0772G082 ATR0776G075 ATR0787G017 ATR0787G223 ATR0820G063 ATR0918G002 ATR1120G011 ATR1120G081 ATR1120G186 ATR1132G099 ATR1149G136

MapMan bin: Solute transport > primary active transport > ABC superfamily
Identifier: 24.1.3
Parent bin: Solute transport > primary active transport
Child terms with annotated genes: Solute transport > primary active transport > ABC superfamily > ABC1 family (34); Solute transport > primary active transport > ABC superfamily > ABC2 family (37)
